One subsystem of AGORA2 uncultured Clostridium sp ERR1022467, a genome-scale metabolic model of uncultured Clostridium sp ERR1022467, version 2.01: 25 reactions and 42 genes.

1. 4-amino-4-deoxychorismate synthase, EC 2.6.1.85
   chorismate + L-glutamine → 4-amino-4-deoxychorismate + L-glutamate  (cytosol)
   Genes: uncultured_Clostridium_sp_ERR1022467.RAST.CDS.5860 or uncultured_Clostridium_sp_ERR1022467.RAST.CDS.5861

2. 4-aminobenzoate synthase, EC 4.1.3.38
   4-amino-4-deoxychorismate → 4-Aminobenzoate + H+ + Pyruvate  (cytosol)
   Genes: uncultured_Clostridium_sp_ERR1022467.RAST.CDS.5862

3. dihydropteroate synthase, EC 2.5.1.15
   2-Amino-4-hydroxy-6-hydroxymethyl-7,8-dihydropteridine + 4-Aminobenzoate → Dihydropteroate + H2O  (cytosol)
   Genes: (uncultured_Clostridium_sp_ERR1022467.RAST.CDS.2215 or uncultured_Clostridium_sp_ERR1022467.RAST.CDS.5865) or (uncultured_Clostridium_sp_ERR1022467.RAST.CDS.2214 or uncultured_Clostridium_sp_ERR1022467.RAST.CDS.5866)

4. dihydrofolate synthase, EC 6.3.2.12
   ATP + Dihydropteroate + L-glutamate → ADP + 7,8-Dihydrofolate + H+ + phosphate  (cytosol)
   Genes: (uncultured_Clostridium_sp_ERR1022467.RAST.CDS.2519 or uncultured_Clostridium_sp_ERR1022467.RAST.CDS.4775 or uncultured_Clostridium_sp_ERR1022467.RAST.CDS.4025) and (uncultured_Clostridium_sp_ERR1022467.RAST.CDS.4025 or uncultured_Clostridium_sp_ERR1022467.RAST.CDS.4775 or uncultured_Clostridium_sp_ERR1022467.RAST.CDS.2519)

5. dihydrofolate reductase, EC 1.5.1.3
   7,8-Dihydrofolate + NADP+ ⇌ Folate + NADPH  (cytosol)
   Genes: uncultured_Clostridium_sp_ERR1022467.RAST.CDS.3511 or uncultured_Clostridium_sp_ERR1022467.RAST.CDS.2067 or uncultured_Clostridium_sp_ERR1022467.RAST.CDS.153

6. Dihydrofolate Reductase, EC 1.5.1.3
   7,8-Dihydrofolate + H+ + NADPH ⇌ NADP+ + 5,6,7,8-Tetrahydrofolate  (cytosol)
   Genes: uncultured_Clostridium_sp_ERR1022467.RAST.CDS.3511 or uncultured_Clostridium_sp_ERR1022467.RAST.CDS.153 or uncultured_Clostridium_sp_ERR1022467.RAST.CDS.2067

7. Formate-Tetrahydrofolate Ligase, EC 6.3.2.17
   ATP + Formate + 5,6,7,8-Tetrahydrofolate → 10-Formyltetrahydrofolate + ADP + phosphate  (cytosol)
   Genes: uncultured_Clostridium_sp_ERR1022467.RAST.CDS.2288 or uncultured_Clostridium_sp_ERR1022467.RAST.CDS.963 or uncultured_Clostridium_sp_ERR1022467.RAST.CDS.3218

8. Folylpolyglutamate Synthetase (10Fthf), EC 6.3.2.17
   10-Formyltetrahydrofolate + ATP + 4 L-glutamate → 10-formyltetrahydrofolate-[Glu](5) + ADP + 3 H2O + H+ + phosphate  (cytosol)
   Genes: (uncultured_Clostridium_sp_ERR1022467.RAST.CDS.4775 or uncultured_Clostridium_sp_ERR1022467.RAST.CDS.2519 or uncultured_Clostridium_sp_ERR1022467.RAST.CDS.4025) and (uncultured_Clostridium_sp_ERR1022467.RAST.CDS.4775 or uncultured_Clostridium_sp_ERR1022467.RAST.CDS.2519 or uncultured_Clostridium_sp_ERR1022467.RAST.CDS.4025)

9. Methenyltetrahydrofolate Cyclohydrolase, EC 3.5.4.9
   H2O + 5,10-Methenyltetrahydrofolate ⇌ 10-Formyltetrahydrofolate + H+  (cytosol)
   Genes: uncultured_Clostridium_sp_ERR1022467.RAST.CDS.4866 or uncultured_Clostridium_sp_ERR1022467.RAST.CDS.965

10. Glutamate formiminotransferase (EC 2.1.2.5) @ Glutamate formyltransferase
   5-Formiminotetrahydrofolate + L-glutamate ⇌ N-Formimidoyl-L-glutamate + H+ + 5,6,7,8-Tetrahydrofolate  (cytosol)
   Genes: uncultured_Clostridium_sp_ERR1022467.RAST.CDS.8303 or uncultured_Clostridium_sp_ERR1022467.RAST.CDS.8303

11. rxn03005
   N2-Formyl-N1-(5-phospho-D-ribosyl)glycinamide + 2 H+ + 5,6,7,8-Tetrahydrofolate ⇌ N1-(5-Phospho-D-ribosyl)glycinamide + H2O + 5,10-Methenyltetrahydrofolate  (cytosol)
   Genes: uncultured_Clostridium_sp_ERR1022467.RAST.CDS.3215 or uncultured_Clostridium_sp_ERR1022467.RAST.CDS.1272

12. aminomethyltransferase
   5-formyltetrahydrofolate(2-) + H+ ⇌ H2O + 5,10-Methenyltetrahydrofolate  (cytosol)
   Genes: uncultured_Clostridium_sp_ERR1022467.RAST.CDS.4731

13. Formiminotetrahydrofolate Cyclodeaminase (Ec 4.3.1.4), EC 3.2.1.18
   5-Formiminotetrahydrofolate + 2 H+ ⇌ 5,10-Methenyltetrahydrofolate + Ammonium  (cytosol)
   Genes: uncultured_Clostridium_sp_ERR1022467.RAST.CDS.8305 or uncultured_Clostridium_sp_ERR1022467.RAST.CDS.964 or uncultured_Clostridium_sp_ERR1022467.RAST.CDS.4817

14. Methylenetetrahydrofolate Dehydrogenase (NADP), EC 1.5.1.5
   5,10-Methylenetetrahydrofolate + NADP+ ⇌ 5,10-Methenyltetrahydrofolate + NADPH  (cytosol)
   Genes: uncultured_Clostridium_sp_ERR1022467.RAST.CDS.965 or uncultured_Clostridium_sp_ERR1022467.RAST.CDS.4866

15. dihydropteroate synthase, EC 2.5.1.15
   2-Amino-4-hydroxy-6-hydroxymethyl-7,8-dihydropteridine diphosphate + 4-Aminobenzoate → Dihydropteroate + Diphosphate  (cytosol)
   Genes: (uncultured_Clostridium_sp_ERR1022467.RAST.CDS.5865 or uncultured_Clostridium_sp_ERR1022467.RAST.CDS.2215) or (uncultured_Clostridium_sp_ERR1022467.RAST.CDS.5866 or uncultured_Clostridium_sp_ERR1022467.RAST.CDS.2214)

16. alkaline phosphatase (Dihydroneopterin), EC 3.1.3.1
   7,8-dihydroneopterin 3-triphosphate(4-) + 3 H2O → Dihydroneopterin + 2 H+ + 3 phosphate  (cytosol)
   Genes: (uncultured_Clostridium_sp_ERR1022467.RAST.CDS.2216 or uncultured_Clostridium_sp_ERR1022467.RAST.CDS.5864) or uncultured_Clostridium_sp_ERR1022467.RAST.CDS.2366

17. dihydroneopterin aldolase, EC 4.1.2.25
   Dihydroneopterin → 2-Amino-4-hydroxy-6-hydroxymethyl-7,8-dihydropteridine + glycolaldehyde  (cytosol)
   Genes: uncultured_Clostridium_sp_ERR1022467.RAST.CDS.2214

18. 2-amino-4-hydroxy-6-hydroxymethyldihydropteridine diphosphokinase, EC 2.7.6.3
   2-Amino-4-hydroxy-6-hydroxymethyl-7,8-dihydropteridine + ATP → 2-Amino-4-hydroxy-6-hydroxymethyl-7,8-dihydropteridine diphosphate + AMP + H+  (cytosol)
   Genes: uncultured_Clostridium_sp_ERR1022467.RAST.CDS.2214 or uncultured_Clostridium_sp_ERR1022467.RAST.CDS.5866

19. Meso-diaminopimelate D-dehydrogenase, EC 1.4.1.16
   meso-2,6-Diaminoheptanedioate + H2O + NADP+ ⇌ H+ + L-2-Amino-6-oxopimelate + NADPH + Ammonium  (cytosol)
   Genes: uncultured_Clostridium_sp_ERR1022467.RAST.CDS.1743

20. 5-Formethyltetrahydrofolate Cyclo-Ligase, EC 6.3.3.2
   5-formyltetrahydrofolate(2-) + ATP → ADP + 5,10-Methenyltetrahydrofolate + phosphate  (cytosol)
   Genes: uncultured_Clostridium_sp_ERR1022467.RAST.CDS.5074 or uncultured_Clostridium_sp_ERR1022467.RAST.CDS.5527

21. methylenetetrahydrofolate reductase NADPH2, EC 1.5.1.20
   5-Methyltetrahydrofolate + NADP+ ⇌ 2 H+ + 5,10-Methylenetetrahydrofolate + NADPH  (cytosol)
   Genes: uncultured_Clostridium_sp_ERR1022467.RAST.CDS.597 or uncultured_Clostridium_sp_ERR1022467.RAST.CDS.951 or uncultured_Clostridium_sp_ERR1022467.RAST.CDS.7761

22. GTP 7, 8-8, 9-Dihydrolase, EC 3.5.4.16
   GTP + H2O → Formamidopyrimidine nucleoside triphosphate  (cytosol)
   Genes: uncultured_Clostridium_sp_ERR1022467.RAST.CDS.5863 or uncultured_Clostridium_sp_ERR1022467.RAST.CDS.2217

23. Formamidopyrimidine Nucleoside Triphosphate 7, 8-8, 9-Dihydrolase, EC 3.5.4.16
   Formamidopyrimidine nucleoside triphosphate + H2O → 2,5-Diaminopyrimidine nucleoside triphosphate + Formate + H+  (cytosol)
   Genes: uncultured_Clostridium_sp_ERR1022467.RAST.CDS.5863 or uncultured_Clostridium_sp_ERR1022467.RAST.CDS.2217

24. GTP 7, 8-8, 9-Dihydrolase, EC 3.5.4.16
   2,5-Diaminopyrimidine nucleoside triphosphate → 2,5-Diamino-6-(5-triphosphoryl-3,4-trihydroxy-2-oxopentyl)- amino-4-oxopyrimidine  (cytosol)
   Genes: (uncultured_Clostridium_sp_ERR1022467.RAST.CDS.5863 or uncultured_Clostridium_sp_ERR1022467.RAST.CDS.2217) or (uncultured_Clostridium_sp_ERR1022467.RAST.CDS.6274 or uncultured_Clostridium_sp_ERR1022467.RAST.CDS.311 or uncultured_Clostridium_sp_ERR1022467.RAST.CDS.6529 or uncultured_Clostridium_sp_ERR1022467.RAST.CDS.6530)

25. 2-Amino-4-Hydroxy-6- (Erythro-1, 2, 3-Trihydroxypropyl) Dihydropteridine Triphosphate 7, 8-8, 9-Dihydrolase, EC 3.5.4.16
   7,8-dihydroneopterin 3-triphosphate(4-) + H2O → 2,5-Diamino-6-(5-triphosphoryl-3,4-trihydroxy-2-oxopentyl)- amino-4-oxopyrimidine  (cytosol)
   Genes: (uncultured_Clostridium_sp_ERR1022467.RAST.CDS.5863 or uncultured_Clostridium_sp_ERR1022467.RAST.CDS.2217) or (uncultured_Clostridium_sp_ERR1022467.RAST.CDS.4019 or uncultured_Clostridium_sp_ERR1022467.RAST.CDS.7486)

Genes: uncultured_Clostridium_sp_ERR1022467.RAST.CDS.5862, uncultured_Clostridium_sp_ERR1022467.RAST.CDS.5860, uncultured_Clostridium_sp_ERR1022467.RAST.CDS.5861, uncultured_Clostridium_sp_ERR1022467.RAST.CDS.2216, uncultured_Clostridium_sp_ERR1022467.RAST.CDS.5864, uncultured_Clostridium_sp_ERR1022467.RAST.CDS.2366, uncultured_Clostridium_sp_ERR1022467.RAST.CDS.1743, uncultured_Clostridium_sp_ERR1022467.RAST.CDS.3511, uncultured_Clostridium_sp_ERR1022467.RAST.CDS.2067, uncultured_Clostridium_sp_ERR1022467.RAST.CDS.153, uncultured_Clostridium_sp_ERR1022467.RAST.CDS.2519, uncultured_Clostridium_sp_ERR1022467.RAST.CDS.4775, uncultured_Clostridium_sp_ERR1022467.RAST.CDS.4025, uncultured_Clostridium_sp_ERR1022467.RAST.CDS.2214, uncultured_Clostridium_sp_ERR1022467.RAST.CDS.2215, uncultured_Clostridium_sp_ERR1022467.RAST.CDS.5865, uncultured_Clostridium_sp_ERR1022467.RAST.CDS.5866, uncultured_Clostridium_sp_ERR1022467.RAST.CDS.4731, uncultured_Clostridium_sp_ERR1022467.RAST.CDS.8305, uncultured_Clostridium_sp_ERR1022467.RAST.CDS.964, uncultured_Clostridium_sp_ERR1022467.RAST.CDS.4817, uncultured_Clostridium_sp_ERR1022467.RAST.CDS.5074, uncultured_Clostridium_sp_ERR1022467.RAST.CDS.5527, uncultured_Clostridium_sp_ERR1022467.RAST.CDS.2288, uncultured_Clostridium_sp_ERR1022467.RAST.CDS.963, uncultured_Clostridium_sp_ERR1022467.RAST.CDS.3218, uncultured_Clostridium_sp_ERR1022467.RAST.CDS.8303, uncultured_Clostridium_sp_ERR1022467.RAST.CDS.597, uncultured_Clostridium_sp_ERR1022467.RAST.CDS.951, uncultured_Clostridium_sp_ERR1022467.RAST.CDS.7761, uncultured_Clostridium_sp_ERR1022467.RAST.CDS.4866, uncultured_Clostridium_sp_ERR1022467.RAST.CDS.965, uncultured_Clostridium_sp_ERR1022467.RAST.CDS.3215, uncultured_Clostridium_sp_ERR1022467.RAST.CDS.1272, uncultured_Clostridium_sp_ERR1022467.RAST.CDS.5863, uncultured_Clostridium_sp_ERR1022467.RAST.CDS.2217, uncultured_Clostridium_sp_ERR1022467.RAST.CDS.4019, uncultured_Clostridium_sp_ERR1022467.RAST.CDS.7486, uncultured_Clostridium_sp_ERR1022467.RAST.CDS.6274, uncultured_Clostridium_sp_ERR1022467.RAST.CDS.311, uncultured_Clostridium_sp_ERR1022467.RAST.CDS.6529, uncultured_Clostridium_sp_ERR1022467.RAST.CDS.6530

Subsystem: Folate metabolism